One subsystem of AGORA2 Enterococcus faecalis ERR2230105, a genome-scale metabolic model of Enterococcus faecalis ERR2230105, version 2.01: 4 reactions and 4 genes.

- Adenine + 5-Phospho-alpha-D-ribose 1-diphosphate → AMP + Diphosphate in the cytosol. Adenine Phosphoribosyltransferase (EC 2.4.2.7, 2.4.2.8), encoded by ERR2230105.contigs.RAST.CDS.2579.
- Guanine + 5-Phospho-alpha-D-ribose 1-diphosphate → GMP + Diphosphate in the cytosol. Guanine Phosphoribosyltransferase (EC 2.4.2.22, 2.4.2.7, 2.4.2.8), encoded by ERR2230105.contigs.RAST.CDS.82.
- Hypoxanthine + 5-Phospho-alpha-D-ribose 1-diphosphate → IMP + Diphosphate in the cytosol. Hypoxanthine Phosphoribosyltransferase (Hypoxanthine) (EC 2.4.2.8), encoded by ERR2230105.contigs.RAST.CDS.82.
- 5-Phospho-alpha-D-ribose 1-diphosphate + uracil → Diphosphate + UMP in the cytosol. uracil phosphoribosyltransferase (EC 2.4.2.9), encoded by (ERR2230105.contigs.RAST.CDS.1776 or ERR2230105.contigs.RAST.CDS.2547) and ERR2230105.contigs.RAST.CDS.2547.

Subsystem: Nucleotide salvage pathway